Solute transport > carrier-mediated transport > APC superfamily > APC family > cationic amino acid transporter (CAT)
Glycine max, MapMan bin assignment (MapMan store resource 533)

Identifier: 24.2.3.5.2
Parent bin: Solute transport > carrier-mediated transport > APC superfamily > APC family

Genes assigned to this bin (17):
- LOC100802519 (cationic amino acid transporter 5)
- LOC100797541 (cationic amino acid transporter 5)
- LOC100785183 (cationic amino acid transporter 1)
- LOC100785573 (cationic amino acid transporter 1)
- LOC100785105 (cationic amino acid transporter 1)
- LOC100782180 (cationic amino acid transporter 6, chloroplastic)
- LOC100794163 (cationic amino acid transporter 1)
- LOC100784895 (cationic amino acid transporter 2, vacuolar)
- LOC100810218 (cationic amino acid transporter 4, vacuolar)
- LOC100816704 (cationic amino acid transporter 4, vacuolar)
- LOC100815118 (cationic amino acid transporter 1)
- LOC100804988 (cationic amino acid transporter 9, chloroplastic)
- LOC100776671 (cationic amino acid transporter 9, chloroplastic)
- LOC100790787 (cationic amino acid transporter 6, chloroplastic)
- LOC100811241 (cationic amino acid transporter 8, vacuolar)
- LOC100820395 (cationic amino acid transporter 2, vacuolar)
- LOC100816464 (cationic amino acid transporter 7, chloroplastic)
